Lipopolysaccharide Biosynthesis / Recycling in Actinomadura macra NBRC 14102
Subsystem of EMBL GEMs Actinomadura macra NBRC 14102, a genome-scale metabolic model of Actinomadura macra NBRC 14102. It holds 4 reactions.
The model file names no subsystems; reactions are grouped by the subsystem or pathway that their identifiers have in BiGG, VMH, KEGG or MetaCyc, so a group may be only a fragment of its pathway.

1. Galactosyltransferase LPS O antigen biosynthesis (OGLT)
   Undecaprenyl phosphate + UDPgalactose => UMP + Undecaprenyl-diphosphate-galactose  (cytosol)

2. Rhamnosyl transferase LPS O antigen biosynthesis (ORLT)
   DTDP-L-rhamnose + Undecaprenyl-diphosphate-galactose => DTDP + H+ + Undecaprenyl-diphosphate-galactose-rhamnose  (cytosol)

3. Mannosyl transferase LPS O antigen biosynthesis (OMLT)
   GDP-D-mannose + Undecaprenyl-diphosphate-galactose-rhamnose => GDP + H+ + Undecaprenyl-diphosphate-galactose-rhamnose-mannose  (cytosol)

4. Abequosyl transferase LPS O antigen biosynthesis (OALT)
   Undecaprenyl-diphosphate-galactose-rhamnose-mannose + CDP-abequose => CDP + H+ + Undecaprenyl diphosphate galactose-rhamnose-mannose-abequose  (cytosol)